1-deoxy-D-xylulose 5-phosphate biosynthesis in Bacillus thermotolerans

Class: Metabolic intermediate biosynthesis. Proteins placed by automatic annotation (unreviewed entries).

Sub-pathway: 1-deoxy-D-xylulose 5-phosphate from D-glyceraldehyde 3-phosphate and pyruvate
Step 1 of 1: 1-deoxy-D-xylulose-5-phosphate synthase (EC 2.2.1.7). Genes: dxs (QY95_03071, A0A0F5IBI2)
  D-glyceraldehyde 3-phosphate + pyruvate + H(+) = 1-deoxy-D-xylulose 5-phosphate + CO2 [RHEA:12605]
